# Benzoate degradation - Alkalimarinus alittae
KEGG pathway alkm00362
Organism: Alkalimarinus alittae (Prokaryotes > Bacteria > other Gammaproteobacteria > Alkalimarinus)
Genes are placed on KEGG's reference pathway by orthology. The organism may not use every step.
Class: Metabolism > Xenobiotics biodegradation and metabolism

## Reactions
* 2-Hydroxymuconate <=> gamma-Oxalocrotonate (R03966, EC 5.3.2.6). Catalysed by 4-oxalocrotonate tautomerase: NKI27_18570.
* 3-Oxoadipyl-CoA => Succinyl-CoA + Acetyl-CoA. Succinyl-CoA + Acetyl-CoA <=> CoA + 3-Oxoadipyl-CoA (R00829, EC 2.3.1.16). Catalysed by acetyl-CoA acyltransferase: fadA (NKI27_08375).
* 3-Hydroxypimeloyl-CoA => 3-Oxopimeloyl-CoA. 3-Hydroxypimeloyl-CoA + NAD+ <=> 3-Oxopimeloyl-CoA + NADH + H+ (R05305, EC 1.1.1.35). Catalysed by 3-hydroxyacyl-CoA dehydrogenase / enoyl-CoA hydratase / 3-hydroxybutyryl-CoA epimerase: NKI27_12605; 3-hydroxyacyl-CoA dehydrogenase / enoyl-CoA hydratase / 3-hydroxybutyryl-CoA epimerase / enoyl-CoA isomerase: fadB (NKI27_08370).
* 3-Oxopimeloyl-CoA => Glutaryl-CoA. 3-Oxopimeloyl-CoA + CoA <=> Glutaryl-CoA + Acetyl-CoA (R05586, EC 2.3.1.16). Catalysed by acetyl-CoA acyltransferase: fadA.
* Glutaryl-CoA => Crotonoyl-CoA. Glutaryl-CoA + Electron-transferring flavoprotein <=> Crotonoyl-CoA + Reduced electron-transferring flavoprotein + CO2 (R02488, EC 1.3.8.6). Catalysed by glutaryl-CoA dehydrogenase: NKI27_10925.
* Crotonoyl-CoA => (S)-3-Hydroxybutanoyl-CoA. (S)-3-Hydroxybutanoyl-CoA <=> Crotonoyl-CoA + H2O (R03026, EC 4.2.1.17). Catalysed by 3-hydroxyacyl-CoA dehydrogenase / enoyl-CoA hydratase / 3-hydroxybutyryl-CoA epimerase: NKI27_12605; 3-hydroxyacyl-CoA dehydrogenase / enoyl-CoA hydratase / 3-hydroxybutyryl-CoA epimerase / enoyl-CoA isomerase: fadB.
* Acetoacetyl-CoA => Acetyl-CoA. 2 Acetyl-CoA <=> CoA + Acetoacetyl-CoA (R00238, EC 2.3.1.16, 2.3.1.9). Catalysed by acetyl-CoA C-acetyltransferase: NKI27_04625, NKI27_12600, NKI27_13290, NKI27_14100; acetyl-CoA acyltransferase: fadA.
* Glutaconyl-1-CoA => Crotonoyl-CoA. Glutaconyl-1-CoA <=> Crotonoyl-CoA + CO2 (R03028, EC 1.3.8.6, 7.2.4.5). Catalysed by carboxybiotin decarboxylase: NKI27_12935.
